# Mannose type O-glycan biosynthesis - Numenius arquata (Eurasian curlew)
KEGG pathway narq00515
Organism: Numenius arquata (Eurasian curlew) (Eukaryotes > Animals > Birds > other Neoaves)
Derived from the reference map by orthology, which does not show that the pathway is active here.
Only part of this genome's gene assignments is listed here.
Class: Metabolism > Glycan biosynthesis and metabolism

O-glycan biosynthesis, mannose type (core M3) (module M00872, partly present)
1. Dolichyl phosphate D-mannose + [Protein]-L-serine => (Man)1 (Ser/Thr)1. Dolichyl phosphate D-mannose + [Protein]-L-serine <=> Dolichyl phosphate + G13027 (R07620, EC 2.4.1.109). Catalysed by dolichyl-phosphate-mannose-protein mannosyltransferase: POMT2 (141465743), POMT1 (141473735).
2. (Man)1 (Ser/Thr)1 => (GlcNAc)1 (Man)1 (Ser/Thr)1. UDP-N-acetyl-D-glucosamine + G13027 <=> UDP + G13087 (R11407, EC 2.4.1.312). Catalysed by protein O-mannose beta-1,4-N-acetylglucosaminyltransferase: POMGNT2 (141466854).
3. (GlcNAc)1 (Man)1 (Ser/Thr)1 => O-mannose core M3. G13087 + UDP-N-acetyl-D-galactosamine <=> O-mannose core M3 + UDP (R12292, EC 2.4.1.313). Catalysed by beta-1,3-N-acetylgalactosaminyltransferase 2: B3GALNT2 (141479587).
4. O-mannose core M3 => Phospho-core M3. O-mannose core M3 + ATP <=> Phospho-core M3 + ADP (R12293, EC 2.7.1.183). Catalysed by glycoprotein-mannosyl O6-kinase: POMK (141464958).
5. New starting compound: CTP + D-Ribitol 5-phosphate => CDP-ribitol. Reaction R02921.
6. CDP-ribitol + Phospho-core M3 => (GalNAc)1 (GlcNAc)1 (Man)1 (Rib-ol)1 (P)2 (Ser/Thr)1. Phospho-core M3 + CDP-ribitol <=> G13093 + CMP (R12294, EC 2.7.8.-). Catalysed by fukutin: FKTN (141477131).
7. (GalNAc)1 (GlcNAc)1 (Man)1 (Rib-ol)1 (P)2 (Ser/Thr)1 => (GalNAc)1 (GlcNAc)1 (Man)1 (Rib-ol)2 (P)3 (Ser/Thr)1. Reaction R12295.
8. (GalNAc)1 (GlcNAc)1 (Man)1 (Rib-ol)2 (P)3 (Ser/Thr)1 => (GalNAc)1 (GlcNAc)1 (Man)1 (Rib-ol)2 (Xyl)1 (P)3 (Ser/Thr)1. UDP-D-xylose + G13094 <=> UDP + G13095 (R12244, EC 2.4.2.61). Catalysed by alpha-dystroglycan beta1,4-xylosyltransferase: RXYLT1 (141479553).
9. (GalNAc)1 (GlcNAc)1 (Man)1 (Rib-ol)2 (Xyl)1 (P)3 (Ser/Thr)1 => (GalNAc)1 (GlcA)1 (GlcNAc)1 (Man)1 (Rib-ol)2 (Xyl)1 (P)3 (Ser/Thr)1. Reaction R12296.
10. (GalNAc)1 (GlcA)1 (GlcNAc)1 (Man)1 (Rib-ol)2 (Xyl)1 (P)3 (Ser/Thr)1 => (GalNAc)1 (GlcA)1 (GlcNAc)1 (Man)1 (Rib-ol)2 (Xyl)2 (P)3 (Ser/Thr)1. G13096 + UDP-D-xylose <=> G13097 + UDP (R12297, EC 2.4.2.-). Catalysed by glycosyltransferase-like protein LARGE: LARGE2 (141465585), LARGE1 (141478270).
11. (GalNAc)1 (GlcA)1 (GlcNAc)1 (Man)1 (Rib-ol)2 (Xyl)2 (P)3 (Ser/Thr)1 => (GalNAc)1 (GlcA)2 (GlcNAc)1 (Man)1 (Rib-ol)2 (Xyl)2 (P)3 (Ser/Thr)1. G13097 + UDP-D-glucuronate <=> G13098 + UDP (R12298, EC 2.4.1.-). Catalysed by glycosyltransferase-like protein LARGE: LARGE2, LARGE1.

Further reactions
  (Man)1 (Ser/Thr)1 => (GlcNAc)1 (Man)1 (Ser/Thr)1. UDP-N-acetyl-D-glucosamine + G13027 <=> UDP + G13026 (R07619, EC 2.4.1.-). Catalysed by beta-1,2-N-acetylglucosaminyltransferase: POMGNT1 (141467121).
  (GlcNAc)1 (Man)1 (Ser/Thr)1 => (GlcNAc)2 (Man)1 (Ser/Thr)1. UDP-N-acetyl-D-glucosamine + G13026 <=> UDP + G13028 (R07621, EC 2.4.1.-). Catalysed by mannosyl alpha-1,6-glycoprotein beta-1,6-N-acetyl-glucosaminyltransferase, isozyme B: MGAT5B (141472850).

Other genes on the map
  ST3GAL3 (141466972): N-acetyllactosaminide alpha-2,3-sialyltransferase (sialyltransferase 6) [K00781; EC 2.4.3.6]
  FUT9 (141466703): 4-galactosyl-N-acetylglucosaminide 3-alpha-L-fucosyltransferase [K03663; EC 2.4.1.152]
  B4GALT1 (141476994): beta-1,4-galactosyltransferase 1 [K07966; EC 2.4.1.22, 2.4.1.90, 2.4.1.38, 2.4.1.-]
  B4GALT2 (141467153): beta-1,4-galactosyltransferase 2 [K07967; EC 2.4.1.22, 2.4.1.90, 2.4.1.38, 2.4.1.-]
  B4GALT3 (141465119): beta-1,4-galactosyltransferase 3 [K07968; EC 2.4.1.90, 2.4.1.38, 2.4.1.-]
  B3GAT2 (141468696): galactosylgalactosylxylosylprotein 3-beta-glucuronosyltransferase 2 [K10157; EC 2.4.1.135]
